Organism: Piptocephalis cylindrospora. Proteins placed by automatic annotation (unreviewed entries).

Other members. Genes: BJ684DRAFT_11479 (A0A4P9Y182)

Pathway: sphingolipid metabolism (lipid metabolism) in Piptocephalis cylindrospora.
